# Ubiquitin mediated proteolysis - Aphelocoma coerulescens (scrub jay)
KEGG pathway acoe04120
Organism: Aphelocoma coerulescens (scrub jay) (Eukaryotes > Animals > Birds > Passeriformes)
Derived from the reference map by orthology, which does not show that the pathway is active here.
Only part of this genome's gene assignments is listed here.
Class: Genetic Information Processing > Folding, sorting and degradation

Protein ubiquitination plays an important role in eukaryotic cellular processes. It mainly functions as a signal for 26S proteasome dependent protein degradation. The addition of ubiquitin to proteins being degraded is performed by a reaction cascade consisting of three enzymes, named E1 (ubiquitin activating enzyme), E2 (ubiquitin conjugating enzyme), and E3 (ubiquitin ligase). Each E3 has specificity to its substrate, or proteins to be targeted by ubiquitination. Many E3s are discovered in eukaryotes and they are classified into four types: HECT type, U-box type, single RING-finger type, and multi-subunit RING-finger type. Multi-subunit RING-finger E3s are exemplified by cullin-Rbx E3s and APC/C. They consist of a RING-finger-containing subunit (RBX1 or RBX2) that functions to bind E2s, a scaffold-like cullin molecule, adaptor proteins, and a target recognizing subunit that binds substrates.

## Genes
  CDC34 (138099759): ubiquitin-conjugating enzyme E2 R [K02207; EC 2.3.2.23]
  138102863: ubiquitin-conjugating enzyme E2 R [K02207; EC 2.3.2.23]
  UBE2R2 (138103108): ubiquitin-conjugating enzyme E2 R [K02207; EC 2.3.2.23]
  UBA52 (138099558): ubiquitin-large subunit ribosomal protein L40e [K02927]
  RPS27A (138107538): ubiquitin-small subunit ribosomal protein S27Ae [K02977]
  SKP1 (138117990): S-phase kinase-associated protein 1 [K03094]
  TRAF6 (138111411): TNF receptor-associated factor 6 [K03175; EC 2.3.2.27]
  UBA1 (138100421): ubiquitin-activating enzyme E1 [K03178; EC 6.2.1.45]
  UBA7 (138117518): ubiquitin-activating enzyme E1 [K03178; EC 6.2.1.45]
  CUL1 (138106686): cullin 1 [K03347]
  ANAPC1 (138107513): anaphase-promoting complex subunit 1 [K03348]
  ANAPC2 (138119868): anaphase-promoting complex subunit 2 [K03349]
  CDC27 (138099491): anaphase-promoting complex subunit 3 [K03350]
  ANAPC4 (138109919): anaphase-promoting complex subunit 4 [K03351]
  ANAPC5 (138119331): anaphase-promoting complex subunit 5 [K03352]
  CDC16 (138105116): anaphase-promoting complex subunit 6 [K03353]
  ANAPC7 (138119017): anaphase-promoting complex subunit 7 [K03354]
  CDC23 (138118149): anaphase-promoting complex subunit 8 [K03355]
  ANAPC10 (138109467): anaphase-promoting complex subunit 10 [K03357]
  ANAPC11 (138120112): anaphase-promoting complex subunit 11 [K03358]
  CDC26 (138119660): anaphase-promoting complex subunit 12 [K03359]
  BTRC (138112573): F-box and WD-40 domain protein 1/11 [K03362]
  FBXW11 (138117903): F-box and WD-40 domain protein 1/11 [K03362]
  CDC20 (138114203): cell division cycle 20, cofactor of APC complex [K03363]
  FZR1 (138099662): cell division cycle 20-like protein 1, cofactor of APC complex [K03364]
  RBX1 (138104016): E3 ubiquitin-protein ligase RBX1 [K03868; EC 2.3.2.32]
  CUL3 (138114470): cullin 3 [K03869]
  CUL2 (138106240): cullin 2 [K03870]
  138117336: von Hippel-Lindau disease tumor supressor [K03871]
  ELOC (138105219): elongin-C [K03872]
  ELOB (138101408): elongin-B [K03873]
  SKP2 (138103812): F-box and leucine-rich repeat protein 1 (S-phase kinase-associated protein 2) [K03875]
  MAP3K1 (138102951): mitogen-activated protein kinase kinase kinase 1 [K04416; EC 2.7.11.25]
  SIAH1 (138116845): E3 ubiquitin-protein ligase SIAH1 [K04506; EC 2.3.2.27]
  138111027: ubiquitin-conjugating enzyme E2 L3 [K04552; EC 2.3.2.23]
  UBE2L3 (138119419): ubiquitin-conjugating enzyme E2 L3 [K04552; EC 2.3.2.23]
  UBE2J2 (138121357): ubiquitin-conjugating enzyme E2 J2 [K04554; EC 2.3.2.23]
  UBE2G2 (138114686): ubiquitin-conjugating enzyme E2 G2 [K04555; EC 2.3.2.23]
  PRKN (138108038): parkin [K04556; EC 2.3.2.31]
  UBE2K (138109891): ubiquitin-conjugating enzyme (huntingtin interacting protein 2) [K04649; EC 2.3.2.23]
  SMURF1 (138118515): E3 ubiquitin ligase SMURF1/2 [K04678; EC 2.3.2.26]
  SMURF2 (138120347): E3 ubiquitin ligase SMURF1/2 [K04678; EC 2.3.2.26]
  SOCS1 (138118669): suppressor of cytokine signaling 1 [K04694]
  SOCS3 (138120017): suppressor of cytokine signaling 3 [K04696]
  PIAS1 (138116693): E3 SUMO-protein ligase PIAS1 [K04706; EC 2.3.2.-]
  CBL (138098228): E3 ubiquitin-protein ligase CBL [K04707; EC 2.3.2.27]
  XIAP (138110442): E3 ubiquitin-protein ligase XIAP [K04725; EC 2.3.2.27]
  WWP2 (138117233): NEDD4-like E3 ubiquitin-protein ligase WWP2 [K05630; EC 2.3.2.26]
  ITCH (138120822): E3 ubiquitin-protein ligase Itchy [K05632; EC 2.3.2.26]
  WWP1 (138105279): NEDD4-like E3 ubiquitin-protein ligase WWP1 [K05633; EC 2.3.2.26]
  MDM2 (138100926): E3 ubiquitin-protein ligase Mdm2 [K06643; EC 2.3.2.27]
  UBE2C (138121065): ubiquitin-conjugating enzyme E2 C [K06688; EC 2.3.2.23]
  UBE2D1 (138112150): ubiquitin-conjugating enzyme E2 D [K06689; EC 2.3.2.23]
  UBE2D2 (138118337): ubiquitin-conjugating enzyme E2 D [K06689; EC 2.3.2.23]
  138110107: Rho-related BTB domain-containing protein 1/2 [K07868]
  RHOBTB1 (138112273): Rho-related BTB domain-containing protein 1/2 [K07868]
  RHOBTB2 (138121599): Rho-related BTB domain-containing protein 1/2 [K07868]
  MID1 (138104419): midline 1 [K08285; EC 2.3.2.27]
  UBB (138119290): ubiquitin B/C [K08770]
  UBC (138120463): ubiquitin B/C [K08770]
  STUB1 (138118710): STIP1 homology and U-box containing protein 1 [K09561; EC 2.3.2.27]
  PML (138116582): E3 SUMO-protein ligase PML [K10054; EC 2.3.2.-]
  FBXO2 (138121510): F-box protein 2 [K10099]
  DDB2 (138111449): DNA damage-binding protein 2 [K10140]
  COP1 (138113821): E3 ubiquitin-protein ligase RFWD2 [K10143; EC 2.3.2.27]
  RCHY1 (138109302): RING finger and CHY zinc finger domain-containing protein 1 [K10144; EC 2.3.2.27]
  FBXW7 (138109678): F-box and WD-40 domain protein 7 [K10260]
  RRP8 (138109853): F-box and WD-40 domain protein 7 [K10260]
  FBXW8 (138119011): F-box and WD-40 domain protein 8 [K10264]
  KLHL13 (138110398): kelch-like protein 9/13 [K10447]
  KEAP1 (138100163): kelch-like protein 19 [K10456]
  ERCC8 (138103027): DNA excision repair protein ERCC-8 [K10570]
  DET1 (138116429): de-etiolated-1 [K10571]
  UBE2A (138110423): ubiquitin-conjugating enzyme E2 A [K10573; EC 2.3.2.23]
  UBE2B (138117957): ubiquitin-conjugating enzyme E2 B [K10574; EC 2.3.2.23]
  UBE2G1 (138120470): ubiquitin-conjugating enzyme E2 G1 [K10575; EC 2.3.2.23]
  UBE2H (138120756): ubiquitin-conjugating enzyme E2 H [K10576; EC 2.3.2.23]
  UBE2I (138118611): ubiquitin-conjugating enzyme E2 I [K10577]
  UBE2J1 (138108466): ubiquitin-conjugating enzyme E2 J1 [K10578; EC 2.3.2.23]
  UBE2M (138102641): ubiquitin-conjugating enzyme E2 M [K10579; EC 2.3.2.34]
  UBE2N (138102349): ubiquitin-conjugating enzyme E2 N [K10580; EC 2.3.2.23]
  UBE2O (138120298): ubiquitin-conjugating enzyme E2 O [K10581; EC 2.3.2.24]
  UBE2Q1 (138098586): ubiquitin-conjugating enzyme E2 Q [K10582; EC 2.3.2.23]
  UBE2QL1 (138104849): ubiquitin-conjugating enzyme E2 Q [K10582; EC 2.3.2.23]
  UBE2Q2 (138116242): ubiquitin-conjugating enzyme E2 Q [K10582; EC 2.3.2.23]
  138101295: ubiquitin-conjugating enzyme E2 S [K10583; EC 2.3.2.23]
  UBE2S (138101478): ubiquitin-conjugating enzyme E2 S [K10583; EC 2.3.2.23]
  UBE2Z (138099298): ubiquitin-conjugating enzyme E2 Z [K10585; EC 2.3.2.23]
  BIRC6 (138108014): baculoviral IAP repeat-containing protein 6 (apollon) [K10586; EC 2.3.2.23]
  UBE3A (138106082): ubiquitin-protein ligase E3 A [K10587; EC 2.3.2.26]
  UBE3B (138119158): ubiquitin-protein ligase E3 B [K10588; EC 2.3.2.26]
  UBE3C (138106212): ubiquitin-protein ligase E3 C [K10589; EC 2.3.2.26]
  TRIP12 (138114665): E3 ubiquitin-protein ligase TRIP12 [K10590; EC 2.3.2.26]
  NEDD4 (138116267): E3 ubiquitin-protein ligase NEDD4 [K10591; EC 2.3.2.26]
  HUWE1 (138100307): E3 ubiquitin-protein ligase HUWE1 [K10592; EC 2.3.2.26]
  UBR5 (138105377): E3 ubiquitin-protein ligase EDD1 [K10593; EC 2.3.2.26]
  HERC2 (138106163): E3 ubiquitin-protein ligase HERC2 [K10595; EC 2.3.2.26]
  UBE4A (138098244): ubiquitin conjugation factor E4 A [K10596; EC 2.3.2.27]
  UBE4B (138121522): ubiquitin conjugation factor E4 B [K10597; EC 2.3.2.27]
  PPIL2 (138119139): peptidyl-prolyl cis-trans isomerase-like 2 [K10598; EC 5.2.1.8]
  PRPF19 (138111078): pre-mRNA-processing factor 19 [K10599; EC 2.3.2.27]
  SYVN1 (138100382): E3 ubiquitin-protein ligase synoviolin [K10601; EC 2.3.2.27]
  NHLRC1 (138106791): E3 ubiquitin-protein ligase NHLRC1 [K10602; EC 2.3.2.27]
  AIRE (138114842): autoimmune regulator [K10603]
  MGRN1 (138118461): E3 ubiquitin-protein ligase MGRN1 [K10604; EC 2.3.2.27]
  BRCA1 (138099161): breast cancer type 1 susceptibility protein [K10605; EC 2.3.2.27]
  FANCL (138107550): E3 ubiquitin-protein ligase FANCL [K10606; EC 2.3.2.27]
  TRIM32 (138119577): tripartite motif-containing protein 32 [K10607; EC 2.3.2.27]
  TRIM37 (138120484): tripartite motif-containing protein 37 [K10608; EC 2.3.2.27]
  CUL4A (138105000): cullin 4 [K10609]
  CUL4B (138110430): cullin 4 [K10609]
  DDB1 (138111074): DNA damage-binding protein 1 [K10610]
  RNF7 (138114522): RING-box protein 2 [K10611]
  CUL5 (138109950): cullin 5 [K10612]
  HERC3 (138109507): E3 ubiquitin-protein ligase HERC3 [K10614; EC 2.3.2.26]
  HERC4 (138112250): E3 ubiquitin-protein ligase HERC4 [K10615; EC 2.3.2.26]
  UBA2 (138116805): ubiquitin-like 1-activating enzyme E1 B [K10685; EC 6.2.1.45]
  UBA3 (138117553): NEDD8-activating enzyme E1 [K10686; EC 6.2.1.64]
  UBE2W (138105216): ubiquitin-conjugating enzyme E2 W [K10688; EC 2.3.2.23, 2.3.2.25]
  UBA6 (138109652): ubiquitin-activating enzyme E1-like protein 2 [K10699; EC 6.2.1.45]
  ANAPC13 (138114577): anaphase-promoting complex subunit 13 [K12456]
  NEDD4L (138103311): E3 ubiquitin-protein ligase NEDD4-like [K13305; EC 2.3.2.26]
  138110125: baculoviral IAP repeat-containing protein 2/3 [K16060]
  BIRC7 (138121138): baculoviral IAP repeat-containing protein 7/8 [K16061]
  138102799: E3 SUMO-protein ligase PIAS2 [K16063; EC 2.3.2.-]
  PIAS2 (138103093): E3 SUMO-protein ligase PIAS2 [K16063; EC 2.3.2.-]
  PIAS4 (138099711): E3 SUMO-protein ligase PIAS4 [K16065; EC 2.3.2.27]
  138106538: ubiquitin-conjugating enzyme E2 E1 isoform X1 [K20217; EC 2.3.2.23]
  UBE2E3 (138112910): ubiquitin-conjugating enzyme E2 E3 isoform X1 [K20217; EC 2.3.2.23]
  CBLB (138113608): E3 ubiquitin-protein ligase CBL-B [K22517; EC 2.3.2.27]
  ANAPC15 (138114286): anaphase-promoting complex subunit 15 [K25228]
  ANAPC16 (138112204): anaphase-promoting complex subunit 16 [K25229]
